# Phenylalanine, tyrosine and tryptophan biosynthesis - Delftia acidovorans
KEGG pathway dac00400
Organism: Delftia acidovorans (Prokaryotes > Bacteria > Betaproteobacteria > Delftia)
Derived from the reference map by orthology, which does not show that the pathway is active here.
Class: Metabolism > Amino acid metabolism

Shikimate pathway, phosphoenolpyruvate + erythrose-4P => chorismate (module M00022, complete in this genome):
Step 1: Phosphoenolpyruvate + D-Erythrose 4-phosphate => 2-Dehydro-3-deoxy-D-arabino-heptonate 7-phosphate. Phosphoenolpyruvate + D-Erythrose 4-phosphate + H2O <=> 2-Dehydro-3-deoxy-D-arabino-heptonate 7-phosphate + Orthophosphate (R01826, EC 2.5.1.54). Catalysed by 3-deoxy-7-phosphoheptulonate synthase: Daci_1488, Daci_2040.
Step 2: 2-Dehydro-3-deoxy-D-arabino-heptonate 7-phosphate => 3-Dehydroquinate. 2-Dehydro-3-deoxy-D-arabino-heptonate 7-phosphate <=> 3-Dehydroquinate + Orthophosphate (R03083, EC 4.2.3.4). Catalysed by 3-dehydroquinate synthase: Daci_5574.
Step 3: 3-Dehydroquinate <=> 3-Dehydroshikimate. 3-Dehydroquinate <=> 3-Dehydroshikimate + H2O (R03084, EC 4.2.1.10). Catalysed by 3-dehydroquinate dehydratase II: Daci_2491, Daci_4434.
Step 4: 3-Dehydroshikimate <=> Shikimate. Shikimate + NADP+ <=> 3-Dehydroshikimate + NADPH + H+ (R02413, EC 1.1.1.25). Catalysed by shikimate dehydrogenase: Daci_1482.
Step 5: Shikimate => Shikimate 3-phosphate. ATP + Shikimate <=> ADP + Shikimate 3-phosphate (R02412, EC 2.7.1.71). Catalysed by shikimate kinase: Daci_5575.
Step 6: Shikimate 3-phosphate <=> 5-O-(1-Carboxyvinyl)-3-phosphoshikimate. Phosphoenolpyruvate + Shikimate 3-phosphate <=> Orthophosphate + 5-O-(1-Carboxyvinyl)-3-phosphoshikimate (R03460, EC 2.5.1.19). Catalysed by 3-phosphoshikimate 1-carboxyvinyltransferase: Daci_4723.
Step 7: 5-O-(1-Carboxyvinyl)-3-phosphoshikimate => Chorismate. 5-O-(1-Carboxyvinyl)-3-phosphoshikimate <=> Chorismate + Orthophosphate (R01714, EC 4.2.3.5). Catalysed by chorismate synthase: Daci_4957.

Tryptophan biosynthesis, chorismate => tryptophan (module M00023, complete in this genome):
Step 1: Chorismate => Anthranilate. Chorismate + Ammonia <=> Anthranilate + Pyruvate + H2O (R00985, EC 4.1.3.27). Catalysed by anthranilate synthase component I: Daci_0752; anthranilate synthase component II: Daci_0768. Alternatively: Chorismate + L-Glutamine <=> Anthranilate + Pyruvate + L-Glutamate (R00986, EC 4.1.3.27). Catalysed by anthranilate synthase component I: Daci_0752; anthranilate synthase component II: Daci_0768.
Step 2: Anthranilate <=> N-(5-Phospho-D-ribosyl)anthranilate. N-(5-Phospho-D-ribosyl)anthranilate + Diphosphate <=> Anthranilate + 5-Phospho-alpha-D-ribose 1-diphosphate (R01073, EC 2.4.2.18). Catalysed by anthranilate phosphoribosyltransferase: Daci_0769.
Step 3: N-(5-Phospho-D-ribosyl)anthranilate <=> 1-(2-Carboxyphenylamino)-1-deoxy-D-ribulose 5-phosphate (R03509, EC 5.3.1.24). Catalysed by phosphoribosylanthranilate isomerase: Daci_5242.
Step 4: 1-(2-Carboxyphenylamino)-1-deoxy-D-ribulose 5-phosphate <=> Indoleglycerol phosphate. 1-(2-Carboxyphenylamino)-1-deoxy-D-ribulose 5-phosphate <=> Indoleglycerol phosphate + CO2 + H2O (R03508, EC 4.1.1.48). Catalysed by indole-3-glycerol phosphate synthase: Daci_0770.
Step 5: Indoleglycerol phosphate <=> L-Tryptophan. L-Serine + Indoleglycerol phosphate <=> L-Tryptophan + D-Glyceraldehyde 3-phosphate + H2O (R02722, EC 4.2.1.20). Catalysed by tryptophan synthase alpha chain: Daci_5244; tryptophan synthase beta chain: Daci_3688, Daci_5243.

Phenylalanine biosynthesis, chorismate => phenylpyruvate => phenylalanine (module M00024, complete in this genome):
Step 1: Chorismate <=> Prephenate (R01715, EC 5.4.99.5). Catalysed by chorismate mutase / prephenate dehydratase: Daci_4721.
Step 2: Prephenate => Phenylpyruvate. Prephenate <=> Phenylpyruvate + H2O + CO2 (R01373, EC 4.2.1.51). Catalysed by chorismate mutase / prephenate dehydratase: Daci_4721.
Step 3: Phenylpyruvate <=> L-Phenylalanine. L-Phenylalanine + 2-Oxoglutarate <=> Phenylpyruvate + L-Glutamate (R00694, EC 2.6.1.1, 2.6.1.57, 2.6.1.9). Catalysed by aspartate aminotransferase: Daci_5769; histidinol-phosphate aminotransferase: Daci_0154, Daci_2805, Daci_5521; aromatic-amino-acid transaminase: Daci_2171, Daci_4002.

Tyrosine biosynthesis, chorismate => HPP => tyrosine (module M00025, complete in this genome):
Step 1: Chorismate <=> Prephenate. Reaction R01715 (Daci_4721), as in step 1 of module M00024.
Step 2: Prephenate <=> 3-(4-Hydroxyphenyl)pyruvate. Prephenate + NAD+ <=> 3-(4-Hydroxyphenyl)pyruvate + CO2 + NADH + H+ (R01728, EC 1.3.1.12). Catalysed by prephenate dehydrogenase: Daci_4722.
Step 3: 3-(4-Hydroxyphenyl)pyruvate <=> L-Tyrosine. L-Tyrosine + 2-Oxoglutarate <=> 3-(4-Hydroxyphenyl)pyruvate + L-Glutamate (R00734, EC 2.6.1.1, 2.6.1.57, 2.6.1.9). Catalysed by aspartate aminotransferase: Daci_5769; histidinol-phosphate aminotransferase: Daci_0154, Daci_2805, Daci_5521; aromatic-amino-acid transaminase: Daci_2171, Daci_4002.

Further reactions:
Prephenate => L-Arogenate. Oxaloacetate + L-Arogenate <=> L-Aspartate + Prephenate (R01731, EC 2.6.1.57). Catalysed by aromatic-amino-acid transaminase: Daci_2171, Daci_4002.
L-Arogenate => L-Phenylalanine. L-Arogenate <=> L-Phenylalanine + H2O + CO2 (R00691, EC 4.2.1.51). Catalysed by chorismate mutase / prephenate dehydratase: Daci_4721.
Indoleglycerol phosphate <=> Indole. Indoleglycerol phosphate <=> Indole + D-Glyceraldehyde 3-phosphate (R02340, EC 4.2.1.20). Catalysed by tryptophan synthase alpha chain: Daci_5244; tryptophan synthase beta chain: Daci_3688, Daci_5243.
Indole => L-Tryptophan. L-Serine + Indole <=> L-Tryptophan + H2O (R00674, EC 4.2.1.20). Catalysed by tryptophan synthase alpha chain: Daci_5244; tryptophan synthase beta chain: Daci_3688, Daci_5243.
L-Phenylalanine => L-Tyrosine. Tetrahydrobiopterin + L-Phenylalanine + Oxygen <=> Dihydrobiopterin + L-Tyrosine + H2O (R01795, EC 1.14.16.1). Catalysed by phenylalanine-4-hydroxylase: Daci_1267.

Compounds on the reference map, across all species:
Phosphoenolpyruvate; L-Tryptophan; L-Phenylalanine; L-Tyrosine; Anthranilate; 5-Phospho-alpha-D-ribose 1-diphosphate; Phenylpyruvate; 3,4-Dihydroxybenzoate; Chorismate; Prephenate; D-Erythrose 4-phosphate; Quinate; D-Fructose 1,6-bisphosphate; L-Aspartate 4-semialdehyde; Indole; Shikimate; 3-Hydroxybenzoate; L-Arogenate; 3-Dehydroquinate; D-Fructose 1-phosphate; 3-(4-Hydroxyphenyl)pyruvate; 5-O-(1-Carboxyvinyl)-3-phosphoshikimate; 1-(2-Carboxyphenylamino)-1-deoxy-D-ribulose 5-phosphate; 3-Dehydroshikimate; Shikimate 3-phosphate; Indoleglycerol phosphate; N-(5-Phospho-D-ribosyl)anthranilate; 2-Dehydro-3-deoxy-D-arabino-heptonate 7-phosphate; 6-Deoxy-5-ketofructose 1-phosphate; 2-Amino-3,7-dideoxy-D-threo-hept-6-ulosonic acid; L-Homophenylalanine; 2-Oxo-4-phenylbutyric acid; 2-Benzylmalic acid; 3-Benzylmalic acid; (4R,5R)-4,5-Dihydroxycyclohexa-1(6),2-diene-1-carboxylate

Modules complete in this genome:
Shikimate pathway, phosphoenolpyruvate + erythrose-4P => chorismate (M00022)
Tryptophan biosynthesis, chorismate => tryptophan (M00023)
Phenylalanine biosynthesis, chorismate => phenylpyruvate => phenylalanine (M00024)
Tyrosine biosynthesis, chorismate => HPP => tyrosine (M00025)

Related pathways:
Glycolysis / Gluconeogenesis; Pentose phosphate pathway; Ubiquinone and other terpenoid-quinone biosynthesis; Tyrosine metabolism; Phenylalanine metabolism; Benzoate degradation; Tryptophan metabolism; Carbon fixation by Calvin cycle; Folate biosynthesis
